Organism: Aspergillus vadensis CBS 113365. Proteins placed by automatic annotation (unreviewed entries).

Sub-pathway: phenylpyruvate from prephenate
Step 1 of 1: prephenate dehydratase (EC 4.2.1.51). Genes: BO88DRAFT_402684 (A0A319CAY5)
  prephenate + H(+) = 3-phenylpyruvate + CO2 + H2O [RHEA:21648]

Pathway: L-phenylalanine biosynthesis (amino-acid biosynthesis) in Aspergillus vadensis CBS 113365.
